Organism: Petunia axillaris
Source: MapMan bin assignment (PLAZA 5.0)

Genes assigned to this bin (4):
Peaxi162Scf00045g00131, Peaxi162Scf00170g01112, Peaxi162Scf00516g00645, Peaxi162Scf00815g00357

MapMan bin: External stimuli response > temperature > heat response > transcriptional regulator (HsfA1)
Identifier: 26.4.2.1
Parent bin: External stimuli response > temperature > heat response
